# Cell cycle organisation > mitosis and meiosis > metaphase to anaphase transition > Anaphase-Promoting Complex/Cyclosome (APC/C)-dependent ubiquitination > APC/C E3 ubiquitin protein ligase complex > catalytic core subcomplex > component APC11

Organism: Lotus japonicus
Source: MapMan bin assignment (PLAZA 5.0)

Genes assigned to this bin (2):
- Lj4g0014736
- Lj5g0007829

Identifier: 13.3.3.1.1.3.3
Parent bin: Cell cycle organisation > mitosis and meiosis > metaphase to anaphase transition > Anaphase-Promoting Complex/Cyclosome (APC/C)-dependent ubiquitination > APC/C E3 ubiquitin protein ligase complex > catalytic core subcomplex
